Nitrate reduction (assimilation) in Vibrio anguillarum

Class: Nitrogen metabolism. Proteins placed by automatic annotation (unreviewed entries).

Other members. Genes: DYL72_20355 (A0A289GGC5)
